Organism: Chenopodium quinoa
Source: MapMan bin assignment (MapMan store resource 546)

Genes assigned to this bin (3):
- aur62041411-ra
- aur62016136-ra
- aur62043777-ra

MapMan bin: Lipid metabolism > fatty acid metabolism > fatty acid degradation > glyoxylate cycle > acetate-malate shunt > peroxisomal acetyl-CoA synthetase (ACN/BZU)
Identifier: 5.1.9.6.6.1
Parent bin: Lipid metabolism > fatty acid metabolism > fatty acid degradation > glyoxylate cycle > acetate-malate shunt
